Pathway: Phenylalanine metabolism - Methylobacterium radiodurans
KEGG pathway meti00360
Organism: Methylobacterium radiodurans (Prokaryotes > Bacteria > Alphaproteobacteria > Methylobacterium)
The steps and any description are KEGG's general ones. This genome's genes are matched to them by orthology.
Class: Metabolism > Amino acid metabolism

## Reactions
  trans-Cinnamate => cis-3-(3-Carboxyethenyl)-3,5-cyclohexadiene-1,2-diol. trans-Cinnamate + Oxygen + NADH + H+ <=> cis-3-(3-Carboxyethenyl)-3,5-cyclohexadiene-1,2-diol + NAD+ (R06783, EC 1.14.12.19). Catalysed by 3-phenylpropionate/trans-cinnamate dioxygenase ferredoxin reductase component: DK427_03435.
  trans-3-Hydroxycinnamate => trans-2,3-Dihydroxycinnamate. trans-3-Hydroxycinnamate + Oxygen + NADH + H+ <=> trans-2,3-Dihydroxycinnamate + H2O + NAD+ (R06787, EC 1.14.13.127). Catalysed by 3-(3-hydroxy-phenyl)propionate hydroxylase: DK427_09040.
  5-Carboxy-2-pentenoyl-CoA => (3S)-3-Hydroxyadipyl-CoA. 5-Carboxy-2-pentenoyl-CoA + H2O <=> (3S)-3-Hydroxyadipyl-CoA (R06942, EC 4.2.1.17). Catalysed by enoyl-CoA hydratase: DK427_00840.
  (3S)-3-Hydroxyadipyl-CoA => 3-Oxoadipyl-CoA. (3S)-3-Hydroxyadipyl-CoA + NAD+ <=> 3-Oxoadipyl-CoA + NADH + H+ (R06941, EC 1.1.1.157). Catalysed by 3-hydroxybutyryl-CoA dehydrogenase: DK427_11770.
  3-(3-Hydroxyphenyl)propanoic acid => 3-(2,3-Dihydroxyphenyl)propanoate. 3-(3-Hydroxyphenyl)propanoic acid + Oxygen + NADH + H+ <=> 3-(2,3-Dihydroxyphenyl)propanoate + H2O + NAD+ (R06786, EC 1.14.13.127). Catalysed by 3-(3-hydroxy-phenyl)propionate hydroxylase: DK427_09040.
  Phenylpropanoate => cis-3-(Carboxy-ethyl)-3,5-cyclo-hexadiene-1,2-diol. Phenylpropanoate + Oxygen + NADH + H+ <=> cis-3-(Carboxy-ethyl)-3,5-cyclo-hexadiene-1,2-diol + NAD+ (R06782, EC 1.14.12.19). Catalysed by 3-phenylpropionate/trans-cinnamate dioxygenase ferredoxin reductase component: DK427_03435.
  Phenylpyruvate <=> L-Phenylalanine. L-Phenylalanine + 2-Oxoglutarate <=> Phenylpyruvate + L-Glutamate (R00694, EC 2.6.1.1, 2.6.1.9). Catalysed by aspartate aminotransferase: DK427_11635, DK427_11590; histidinol-phosphate aminotransferase: DK427_06835.
  D-Phenylalanine <=> Phenylpyruvate. D-Phenylalanine + 2-Oxoglutarate <=> Phenylpyruvate + D-Glutamate (R01582, EC 2.6.1.21). Catalysed by D-alanine transaminase: DK427_10445.
  2-Phenylacetamide => Phenylacetic acid. 2-Phenylacetamide + H2O <=> Phenylacetic acid + Ammonia (R02540, EC 3.5.1.4). Catalysed by amidase: DK427_21445.
  L-Phenylalanine => 2-Phenylacetamide. L-Phenylalanine + Oxygen <=> 2-Phenylacetamide + CO2 (R00698, EC 1.11.1.21). Catalysed by catalase-peroxidase: katG (DK427_02390).
  Phenethylamine <=> Phenylacetaldehyde. Phenethylamine + Oxygen + H2O <=> Phenylacetaldehyde + Ammonia + Hydrogen peroxide (R02613, EC 1.4.3.4). Catalysed by monoamine oxidase: DK427_05515.
